Tryptophan biosynthesis

Organism: Brassica napus
Source: Plant Reactome R-BNA-1119494; GO: L-tryptophan biosynthetic process (GO:0000162)

Inferred computationally, by protein orthology, from the curated rice pathway; names of forms and residue numbers follow that pathway's proteins.

Parent pathway: Amino acid biosynthesis

Steps in order:

Step 1. Anthranilate synthase
Inputs: L-Gln + chorismate
Outputs: L-Glu + PYR + anthranilate
Compartment: chloroplast
Catalyst: anthranilate synthase, anthranilate synthase activity (EC 4.1.3.27)
Where:
  L-Gln = L-glutamine zwitterion
  chorismate = chorismic acid
  L-Glu = L-glutamate(1-)
  PYR = pyruvate
  anthranilate = anthranilic acid
  anthranilate synthase = complex of Homologues of anthranilate synthase alpha-subunit (Os03g0264400), Homologues of anthranilate synthase beta-subunit 1 (Os04g0463500)
  Homologues of anthranilate synthase alpha-subunit (Os03g0264400) = any of LOC106427871, LOC106418993, LOC106382970, LOC106438357, LOC106411289, LOC106390206
  Homologues of anthranilate synthase beta-subunit 1 (Os04g0463500) = any of GSBRNA2T00117341001, GSBRNA2T00069153001, LOC106361939, LOC106367360, GSBRNA2T00059965001
Followed by: step 2

Step 2. Anthranilate phosphoribosyltransferase
Inputs: PRPP + anthranilate
Outputs: N-(5'-phosphoribosyl)-anthranilate + PPi
Compartment: chloroplast
Catalyst: anthranilate phosphoribosyltransferase, anthranilate phosphoribosyltransferase activity (EC 2.4.2.18)
Where:
  PRPP = 5-O-phosphono-alpha-D-ribofuranosyl diphosphate
  N-(5'-phosphoribosyl)-anthranilate = N-(5-phospho-beta-D-ribosyl)anthranilic acid
  anthranilate phosphoribosyltransferase = any of Homologues of anthranilate phosphoribosyltransferase (Os02g0131200), Homologues of anthranilate phosphoribosyltransferase (Os03g0126000)
  Homologues of anthranilate phosphoribosyltransferase (Os02g0131200) = any of LOC106353778, LOC106395263
  Homologues of anthranilate phosphoribosyltransferase (Os03g0126000) = any of GSBRNA2T00065919001, LOC106426145, GSBRNA2T00114799001, GSBRNA2T00143117001
Followed by: step 3

Step 3. Phosphoribosylanthranilate isomerase
Inputs: N-(5'-phosphoribosyl)-anthranilate
Outputs: 1-(o-carboxyphenylamino)-1'-deoxyribulose-5'-phosphate
Compartment: chloroplast
Catalyst: Homologues of phosphoribosylanthranilate isomerase (Os02g0266000), phosphoribosylanthranilate isomerase activity (EC 5.3.1.24)
Where:
  1-(o-carboxyphenylamino)-1'-deoxyribulose-5'-phosphate = 1-(2-carboxyphenylamino)-1-deoxy-D-ribulose 5-phosphate
  Homologues of phosphoribosylanthranilate isomerase (Os02g0266000) = any of GSBRNA2T00078648001, GSBRNA2T00119688001
Followed by: step 4

Step 4. indole-3-glycerol-phosphate synthase
Inputs: 1-(o-carboxyphenylamino)-1'-deoxyribulose-5'-phosphate
Outputs: CO2 + H2O + indole-3-glycerol-phosphate
Compartment: chloroplast
Catalyst: Homologues of indole-3-glycerol phosphate synthase (Os09g0255400), indole-3-glycerol-phosphate synthase activity (EC 4.1.1.48)
Where:
  indole-3-glycerol-phosphate = 1-C-(indol-3-yl)glycerol 3-phosphate
  Homologues of indole-3-glycerol phosphate synthase (Os09g0255400) = any of LOC106361822, LOC106390814, GSBRNA2T00144441001, GSBRNA2T00142982001
Followed by: step 5

Step 5. Indole-3-glycerol-phosphate lyase
Inputs: indole-3-glycerol-phosphate
Outputs: D-glyceraldehyde-3-phosphate + indole
Compartment: chloroplast
Catalyst: tryptophan synthase, indole-3-glycerol-phosphate lyase activity (EC 4.1.2.8)
Where:
  D-glyceraldehyde-3-phosphate = glyceraldehyde 3-phosphate
  indole = 1H-indole
  tryptophan synthase = complex of Homologues of Tryptophan synthase alpha-subunit (Os03g0797500), tryptophan synthase beta subunit
  Homologues of Tryptophan synthase alpha-subunit (Os03g0797500) = any of LOC106415239, LOC106415880, LOC106426750, GSBRNA2T00018448001
  tryptophan synthase beta subunit = any of Homologues of tryptophan synthase beta chain 1 (Os08g0135900), Homologues of tryptophan synthase beta chain 2 (Os06g0632200)
  Homologues of tryptophan synthase beta chain 1 (Os08g0135900) = any of GSBRNA2T00016909001, LOC106371239, GSBRNA2T00154608001, GSBRNA2T00137802001, LOC106390556, LOC106440909
  Homologues of tryptophan synthase beta chain 2 (Os06g0632200) = any of LOC106376499, GSBRNA2T00098495001, GSBRNA2T00114429001, GSBRNA2T00044986001, GSBRNA2T00039173001, GSBRNA2T00112717001, GSBRNA2T00097018001, GSBRNA2T00007057001
Followed by: step 6

Step 6. Tryptophan synthase
Inputs: L-Ser + indole
Outputs: H2O + L-Trp
Compartment: chloroplast
Catalyst: tryptophan synthase, tryptophan synthase activity (EC 4.2.1.20)
Where:
  L-Ser = L-serine zwitterion
  L-Trp = L-tryptophan zwitterion

Members (41): GSBRNA2T00007057001, GSBRNA2T00016909001, GSBRNA2T00018448001, GSBRNA2T00039173001, GSBRNA2T00044986001, GSBRNA2T00059965001, GSBRNA2T00065919001, GSBRNA2T00069153001, GSBRNA2T00078648001, GSBRNA2T00097018001, GSBRNA2T00098495001, GSBRNA2T00112717001, GSBRNA2T00114429001, GSBRNA2T00114799001, GSBRNA2T00117341001, GSBRNA2T00119688001, GSBRNA2T00137802001, GSBRNA2T00142982001, GSBRNA2T00143117001, GSBRNA2T00144441001, GSBRNA2T00154608001, LOC106353778, LOC106361822, LOC106361939, LOC106367360, LOC106371239, LOC106376499, LOC106382970, LOC106390206, LOC106390556, LOC106390814, LOC106395263, LOC106411289, LOC106415239, LOC106415880, LOC106418993, LOC106426145, LOC106426750, LOC106427871, LOC106438357, LOC106440909